Citrate cycle (TCA cycle) - Thiospirochaeta perfilievii
KEGG pathway sper00020
Organism: Thiospirochaeta perfilievii (Prokaryotes > Bacteria > Spirochaetota > Thiospirochaeta)
Projected from a reference pathway through KEGG orthologs, so not all of it need apply to this organism.
Class: Metabolism > Carbohydrate metabolism

[Citrate cycle, first carbon oxidation, oxaloacetate => 2-oxoglutarate (module M00010, complete in this genome)]
Step 1: Oxaloacetate + Acetyl-CoA <=> Citrate. Citrate + CoA <=> Acetyl-CoA + H2O + Oxaloacetate (R00351, EC 2.3.3.5). Catalysed by 2-methylcitrate synthase: EW093_15580.
Step 2: Citrate <=> Isocitrate. Citrate <=> cis-Aconitate + H2O (R01325, EC 4.2.1.3). Catalysed by aconitate hydratase A / 2-methylisocitrate dehydratase: EW093_07075. Then: Isocitrate <=> cis-Aconitate + H2O (R01900, EC 4.2.1.3). Catalysed by aconitate hydratase A / 2-methylisocitrate dehydratase: EW093_07075. Alternatively: Citrate <=> Isocitrate (R01324, EC 4.2.1.3). Catalysed by aconitate hydratase A / 2-methylisocitrate dehydratase: EW093_07075.
Step 3: Isocitrate => 2-Oxoglutarate. Isocitrate + NADP+ <=> Oxalosuccinate + NADPH + H+ (R01899, EC 1.1.1.42). Catalysed by isocitrate dehydrogenase: EW093_04240. Then: Oxalosuccinate <=> 2-Oxoglutarate + CO2 (R00268, EC 1.1.1.42). Catalysed by isocitrate dehydrogenase: EW093_04240. Alternatively: Isocitrate + NADP+ <=> 2-Oxoglutarate + CO2 + NADPH + H+ (R00267, EC 1.1.1.42). Catalysed by isocitrate dehydrogenase: EW093_04240.

[Citrate cycle (TCA cycle, Krebs cycle) (module M00009, partly present)]
Step 1: Acetyl-CoA + Oxaloacetate <=> Citrate. Reaction R00351 (EW093_15580), as in step 1 of module M00010.
Step 2: Citrate <=> Isocitrate. Reaction R01325 (EW093_07075), as in step 2 of module M00010. Then: Reaction R01900 (EW093_07075), as in step 2 of module M00010. Alternatively: Reaction R01324 (EW093_07075), as in step 2 of module M00010.
Step 3: Isocitrate => 2-Oxoglutarate. Reaction R01899 (EW093_04240), as in step 3 of module M00010. Then: Reaction R00268 (EW093_04240), as in step 3 of module M00010. Alternatively: Reaction R00267 (EW093_04240), as in step 3 of module M00010.
Step 4: 2-Oxoglutarate + Enzyme N6-(lipoyl)lysine => [Dihydrolipoyllysine-residue succinyltransferase] S-succinyldihydrolipoyllysine. Reaction R00621 then R03316 or R01700. No gene is listed for this step.
Step 5: [Dihydrolipoyllysine-residue succinyltransferase] S-succinyldihydrolipoyllysine <=> Succinyl-CoA + Enzyme N6-(dihydrolipoyl)lysine. Reaction R02570. No gene is listed for this step.
Step 6: Enzyme N6-(dihydrolipoyl)lysine <=> Enzyme N6-(lipoyl)lysine. Enzyme N6-(dihydrolipoyl)lysine + NAD+ <=> Enzyme N6-(lipoyl)lysine + NADH + H+ (R07618, EC 1.8.1.4). Catalysed by dihydrolipoyl dehydrogenase: lpdA (EW093_01910).
- Alternative to steps 4-5: 2-Oxoglutarate <=> Succinyl-CoA. 2 Reduced ferredoxin + Succinyl-CoA + CO2 + 2 H+ <=> 2 Oxidized ferredoxin + 2-Oxoglutarate + CoA (R01197, EC 1.2.7.11, 1.2.7.3). Catalysed by 2-oxoglutarate/2-oxoacid ferredoxin oxidoreductase subunit alpha: vorB (EW093_14365); 2-oxoglutarate/2-oxoacid ferredoxin oxidoreductase subunit beta: EW093_14370; 2-oxoglutarate ferredoxin oxidoreductase subunit delta: EW093_14360; 2-oxoglutarate ferredoxin oxidoreductase subunit gamma: EW093_14375.
Step 7: Succinyl-CoA <=> Succinate. Reaction R00405 or R00432 or R00727 or R10343. No gene is listed for this step.
Step 8: Succinate <=> Fumarate. Reaction R02164. No gene is listed for this step.
Step 9: Fumarate <=> (S)-Malate. (S)-Malate <=> Fumarate + H2O (R01082, EC 4.2.1.2). Catalysed by fumarate hydratase subunit beta: EW093_05150.
Step 10: (S)-Malate => Oxaloacetate. Reaction R00342 or R00361. No gene is listed for this step.

[Further reactions]
- Pyruvate <=> Acetyl-CoA. 2 Reduced ferredoxin + Acetyl-CoA + CO2 + 2 H+ <=> 2 Oxidized ferredoxin + Pyruvate + CoA (R01196, EC 1.2.7.1, 1.2.7.11). Catalysed by 2-oxoglutarate/2-oxoacid ferredoxin oxidoreductase subunit alpha: vorB; 2-oxoglutarate/2-oxoacid ferredoxin oxidoreductase subunit beta: EW093_14370; pyruvate-ferredoxin/flavodoxin oxidoreductase: nifJ (EW093_05770).
- Pyruvate => Oxaloacetate. ATP + Pyruvate + HCO3- <=> ADP + Orthophosphate + Oxaloacetate (R00344, EC 6.4.1.1). Catalysed by pyruvate carboxylase subunit B: EW093_03305, EW093_07115.

[Modules complete in this genome]
- Citrate cycle, first carbon oxidation, oxaloacetate => 2-oxoglutarate (M00010)
- Pyruvate oxidation, pyruvate => acetyl-CoA (M00307)
